Starch biosynthesis in Spirodela polyrhiza

Organism: Spirodela polyrhiza. PlantSEED functional roles with their genes and reactions; genes were assigned by protein similarity to curated Arabidopsis enzymes.

Glucose-1-phosphate adenylyltransferase (EC 2.7.7.27)
  genes: Spipo6G0024200, Spipo18G0038500, Spipo28G0001400, Spipo3G0049000
  ATP + H+ + Glucose-1-phosphate <=> PPi + ADPglucose
Starch synthase, ADP-glucose transglucosylase (EC 2.4.1.21)
  genes: Spipo26G0026900, Spipo0G0050800, Spipo14G0048800, Spipo14G0042000, Spipo1G0057900
  ADP => ADPglucose
Phosphoglucomutase (EC 5.4.2.2)
  genes: Spipo15G0034300, Spipo17G0007000
  Glucose-1-phosphate <=> alpha-D-Glucose 6-phosphate
Glucose-6-phosphate isomerase (EC 5.3.1.9)
  genes: Spipo4G0014300, Spipo2G0103800
  beta-D-Glucose 6-phosphate <=> D-fructose-6-phosphate
  alpha-D-Glucose 6-phosphate <=> beta-D-Fructose 6-phosphate
1,4-alpha-glucan (starch) branching enzyme, GH-13-type (EC 2.4.1.18)
  genes: Spipo19G0037800, Spipo1G0057400, Spipo0G0008100
  1-4-alpha-D-Glucan <=> Starch

Class: Carbohydrates

MetaCyc pathways covered: starch biosynthesis